One subsystem of Gemmobacter-aquarius (paromita98/RECONSTRUCTION-OF-GENOME-SCALE-METABOLIC-MODEL), a genome-scale metabolic model of Paragemmobacter aquarius: 3 reactions.

reaction | equation | compartment | EC | gene rule | PMID
Chloroacetic acid halidohydrolase | H2O + Chloroacetic acid <-> H+ + Glycolate + Cl- | cytosol | 3.8.1.3 | - | -
rxn02050 | H+ + Glycolate + F- <-> H2O + HFA | cytosol | 3.8.1.3 | - | -
Haloacetate halidohydrolase | H2O + Haloacetate <-> H+ + Glycolate + Halide | cytosol | 3.8.1.3 | - | -

Subsystem: fluoroacetate degradation